Wybutosine-tRNA(Phe) biosynthesis in Aspergillus caelatus

Class: tRNA modification. Proteins placed by automatic annotation (unreviewed entries).

Member: tRNA 4-demethylwyosine synthase (AdoMet-dependent) (EC 4.1.3.44). Genes: BDV27DRAFT_86255 (A0A5N6ZII4)
  N(1)-methylguanosine(37) in tRNA(Phe) + pyruvate + S-adenosyl-L-methionine = 4-demethylwyosine(37) in tRNA(Phe) + 5'-deoxyadenosine + L-methionine + CO2 + H2O [RHEA:36347]
Member: tRNA(Phe) (4-demethylwyosine(37)-C(7)) aminocarboxypropyltransferase (EC 2.5.1.114). Genes: BDV27DRAFT_169553 (A0A5N6ZL28)
  4-demethylwyosine(37) in tRNA(Phe) + S-adenosyl-L-methionine = 4-demethyl-7-[(3S)-3-amino-3-carboxypropyl]wyosine(37) in tRNA(Phe) + S-methyl-5'-thioadenosine + H(+) [RHEA:36355]
Member: tRNA(Phe) {7-[3-amino-3-(methoxycarbonyl)propyl]wyosine(37)-N}-methoxycarbonyltransferase (EC 2.3.1.231); tRNA(Phe) [7-(3-amino-3-carboxypropyl)wyosine(37)-O]-methyltransferase (EC 2.1.1.290). Genes: BDV27DRAFT_150537 (A0A5N6ZL30)
  7-[(3S)-(3-amino-3-methoxycarbonyl)propyl]wyosine(37) in tRNA(Phe) + S-adenosyl-L-methionine + CO2 = wybutosine(37) in tRNA(Phe) + S-adenosyl-L-homocysteine + 2 H(+) [RHEA:37119]
  7-[(3S)-3-amino-3-carboxypropyl]wyosine(37) in tRNA(Phe) + S-adenosyl-L-methionine = 7-[(3S)-(3-amino-3-methoxycarbonyl)propyl]wyosine(37) in tRNA(Phe) + S-adenosyl-L-homocysteine [RHEA:36903]
